Organism: Cannabis sativa Purple Kush
Source: Csativa_pkCyc enzyme list, placed on PMN pathways by enzyme name (computationally predicted pathway/genome database)

Steps:
1. β-D-fructofuranose 6-phosphate + D-glyceraldehyde 3-phosphate <=> D-erythrose 4-phosphate + D-xylulose 5-phosphate (EC 2.2.1.1)
   enzyme: transketolase, encoded by PK08374.1, PK16829.1, PK27726.1
2. β-D-fructofuranose 6-phosphate + D-erythrose 4-phosphate <=> D-sedoheptulose 7-phosphate + D-glyceraldehyde 3-phosphate (EC 2.2.1.2)
   enzyme: transaldolase, encoded by PK06561.1, PK05108.1, PK08374.1, PK11878.1, PK14966.1
3. D-sedoheptulose 7-phosphate + D-glyceraldehyde 3-phosphate <=> D-ribose 5-phosphate + D-xylulose 5-phosphate (EC 2.2.1.1)
   enzyme: transketolase, encoded by PK08374.1, PK16829.1, PK27726.1
4. D-ribose 5-phosphate <=> D-ribulose 5-phosphate (EC 5.3.1.6)
   enzyme: ribose-5-phosphate isomerase, encoded by PK02925.1, PK07536.1, PK10404.1, PK06929.1
5. D-xylulose 5-phosphate <=> D-ribulose 5-phosphate (EC 5.1.3.1)
   enzyme: ribulose-phosphate 3-epimerase, encoded by PK14877.1, PK19397.1
   follows step 3
6. D-ribulose 5-phosphate + ATP => H+ + D-ribulose-1,5-bisphosphate + ADP (EC 2.7.1.19)
   enzyme: phosphoribulokinase, encoded by PK08893.1, PK04784.1, PK21472.1
   follows step 4
7. D-ribulose-1,5-bisphosphate + CO2 + H2O => 2 3-phospho-D-glycerate + 2 H+ (EC 4.1.1.39)
   enzyme: ribulose bisphosphate carboxylase, encoded by PK08005.1, PK03199.1, PK24382.1, PK04454.1
8. 3-phospho-D-glycerate <=> 2-phospho-D-glycerate (EC 5.4.2.12)
   enzyme: 2,3-bisphosphoglycerate-independent phosphoglycerate mutase, encoded by PK04506.1, PK13023.1
9. 2-phospho-D-glycerate <=> phosphoenolpyruvate + H2O (EC 4.2.1.11)
   enzyme: enolase, encoded by PK14380.1, PK10264.1, PK13406.1, PK19875.1, PK04467.1, PK02148.1, PK25838.1
   follows step 7
10. H+ + phosphoenolpyruvate + ADP => pyruvate + ATP (EC 2.7.1.40)
   enzyme: pyruvate kinase, encoded by PK19020.1, PK23385.1, PK10959.1, PK21053.1, PK08132.1, PK10048.1, PK17592.1, PK18384.1, PK25000.1, PK15325.1, PK09955.1, PK08094.1
   follows step 7

Genes (41): PK08374.1, PK16829.1, PK27726.1, PK06561.1, PK05108.1, PK11878.1, PK14966.1, PK02925.1, PK07536.1, PK10404.1, PK06929.1, PK14877.1, PK19397.1, PK08893.1, PK04784.1, PK21472.1, PK08005.1, PK03199.1, PK24382.1, PK04454.1, PK04506.1, PK13023.1, PK14380.1, PK10264.1, PK13406.1, PK19875.1, PK04467.1, PK02148.1, PK25838.1, PK19020.1, PK23385.1, PK10959.1, PK21053.1, PK08132.1, PK10048.1, PK17592.1, PK18384.1, PK25000.1, PK15325.1, PK09955.1, PK08094.1

Pathway name: Rubisco shunt

Identifier: PWY-5723
Pathway class: Generation of Precursor Metabolites and Energy
Linked pathways: pyruvate -> pyruvate decarboxylation to acetyl CoA
Evidence in the reference record: computational

Summary (from the reference record of this pathway):
Oil is a major carbon reserve in most plant seeds. Conversion of carbohydrates to oil is generally achieved by glycolysis I (from glucose 6-phosphate) and glycolysis IV (plant cytosol). Pyruvate, the end product of glycolysis, is further decarboxylated to acetyl-CoA, the precursor for fatty acid and oil biosynthesis. However, in the process, one-third of carbon is lost as CO2. An elegant experiment recently reported by Schwender et. al.[PMID 15592419], illustrated the existence of a Rubisco shunt. Comparing to glycolysis, the Rubisco shunt results in an increase of carbon conversion efficiency, yielding 20% more acetyl-CoA with 40% less carbon loss. They further showed that in oilseed rape, the Rubisco shunt is responsible for the production of 37% -75% of phosphoglycerate in the developing embryo. There are three stages in the Rubisco shunt. Stage I is composed of the non-oxidative pentose phosphate pathway (in reverse direction of what is shown in pentose phosphate pathway (non-oxidative branch)), where a series re-arrangement of carbon skeleton converts the six-carbon sugar fructose-6-phosphate to the five-carbon sugar ribulose-5-phosphate. Ribulose-5-phosphate is further converted to ribulose-1,5-bisphosphate. The net change is: 5 fructose-6-phosphate = 6 ribulose-1,5-bisphosphate Stage II is catalyzed by the carboxylase activity of Rubisco, which fixes one molecule CO2 with one molecule ribulose-1,5-bisphosphate yielding two molecules three-carbon phosphoglycerate. The net change is: 6 ribulose-1,5-bisphosphate + 6 CO2 = 12 phosphoglycerate In stage III, phosphoglycerate is converted to pyruvate via the later steps of glycolysis. Pyruvate is further metabolized to acetyl-CoA which fuels fatty acid biosynthesis (fatty acid biosynthesis initiation I and seed oil (diacylglycerol and triacylglycerol biosynthesis) accumulation. The net change is: 12 phosphoglycerate = 12 acetyl-CoA + 12 CO2 Overall, the net carbon stoichiometry via Rubisco shunt is: 5 fructose-6-phosphate = 12 acetyl-CoA + 6 CO2 Comparing to glycolysis: 5 fructose-6-phosphate = 10 acetyl-CoA + 10 CO2 Thus Rubisco shunt allows the conversion of carbohydrate into 20% more acetyl-CoA than glycolysis, and has 40% less carbon loss as CO2. Note that there is no active Calvin-Benson-Bassham cycle following the Rubisco step in developing seeds. This allows the continuation of Rubisco shunt to stage III. The whole pathway is located in the plastid.
